# Cell cycle organisation > cytokinesis > preprophase microtubule organization > mitosis division plane protein (TAN1)

Organism: Solanum lycopersicum
Source: MapMan bin assignment (PLAZA 5.0)

Genes assigned to this bin (1):
- LOC101267071 (probable microtubule-binding protein TANGLED)

Identifier: 13.4.1.3
Parent bin: Cell cycle organisation > cytokinesis > preprophase microtubule organization
